Dimethylallyl diphosphate biosynthesis in Photorhabdus hindustanensis

Class: Isoprenoid biosynthesis. Proteins placed by automatic annotation (unreviewed entries).

Sub-pathway: dimethylallyl diphosphate from (2E)-4-hydroxy-3-methylbutenyl diphosphate
Step 1 of 1: 4-hydroxy-3-methylbut-2-enyl diphosphate reductase (EC 1.17.7.4). Genes: ispH (C6H66_07450, A0A2S8Q4C0)
  isopentenyl diphosphate + 2 oxidized [2Fe-2S]-[ferredoxin] + H2O = (2E)-4-hydroxy-3-methylbut-2-enyl diphosphate + 2 reduced [2Fe-2S]-[ferredoxin] + 2 H(+) [RHEA:24488]
  dimethylallyl diphosphate + 2 oxidized [2Fe-2S]-[ferredoxin] + H2O = (2E)-4-hydroxy-3-methylbut-2-enyl diphosphate + 2 reduced [2Fe-2S]-[ferredoxin] + 2 H(+) [RHEA:24825]

Sub-pathway: dimethylallyl diphosphate from isopentenyl diphosphate
Step 1 of 1: isopentenyl-diphosphate Delta-isomerase (EC 5.3.3.2). Genes: idi (C6H66_14585, A0A2S8PZL0)
  isopentenyl diphosphate = dimethylallyl diphosphate [RHEA:23284]
